# Protein biosynthesis > translation initiation > Pre-Initiation Complex (PIC) module > eIF3 mRNA-to-PIC binding complex > component eIF3f

Organism: Saccharum spontaneum
Source: MapMan bin assignment (PLAZA 5.0)

Genes assigned to this bin (2):
- Sspon.07G0003290-1A
- Sspon.07G0003290-2D

Identifier: 17.4.1.3.6
Parent bin: Protein biosynthesis > translation initiation > Pre-Initiation Complex (PIC) module > eIF3 mRNA-to-PIC binding complex
